A KEGG organism pathway
Organism: Effusibacillus dendaii (Prokaryotes > Bacteria > Bacilli > Effusibacillus)
Projected from a reference pathway through KEGG orthologs, so not all of it need apply to this organism.

Reactions:
1-Hydroxymethylnaphthalene => 1-Naphthaldehyde. 1-Hydroxymethylnaphthalene + NAD+ <=> 1-Naphthaldehyde + NADH + H+ (R06917, EC 1.1.1.1). Catalysed by S-(hydroxymethyl)glutathione dehydrogenase / alcohol dehydrogenase: adhB (skT53_22390); alcohol dehydrogenase, propanol-preferring: adhA (skT53_34180).
(2-Naphthyl)methanol => 2-Naphthaldehyde. (2-Naphthyl)methanol + NAD+ <=> 2-Naphthaldehyde + NADH + H+ (R06927, EC 1.1.1.1). Catalysed by S-(hydroxymethyl)glutathione dehydrogenase / alcohol dehydrogenase: adhB; alcohol dehydrogenase, propanol-preferring: adhA.

This pathway is Naphthalene degradation - Effusibacillus dendaii.
KEGG pathway eff00626
Class: Metabolism > Xenobiotics biodegradation and metabolism
